MapMan bin: Cellular respiration > oxidative phosphorylation > cytochrome c reductase complex > Rieske iron-sulphur component UCR1
Species: Beta vulgaris
Database: MapMan bin assignment (PLAZA 5.0)
Identifier: 2.4.3.4
Parent bin: Cellular respiration > oxidative phosphorylation > cytochrome c reductase complex

Genes assigned to this bin (1):
- EL10Ac6g13408
